Protein biosynthesis > ribosome biogenesis > small ribosomal subunit (SSU) > SSU proteome > component uS19
Physcomitrium patens, MapMan bin assignment (MapMan store resource 542)

Identifier: 17.1.3.1.23
Parent bin: Protein biosynthesis > ribosome biogenesis > small ribosomal subunit (SSU) > SSU proteome

Genes assigned to this bin (6):
pp3c12_9180v3.1, pp3c13_19770v3.1, pp3c16_12160v3.1, pp3c27_7820v3.1, pp3c3_23700v3.1, pp3c4_15250v3.1
